Organism: Pacificibacter marinus. Proteins placed by automatic annotation (unreviewed entries).

Other members. Genes: efp (PAM7971_02311, A0A1Y5SSB3)

Pathway: polypeptide chain elongation (protein biosynthesis) in Pacificibacter marinus.
